Ascorbate and aldarate metabolism - Corynebacterium pelargi
KEGG pathway cpeg00053
Organism: Corynebacterium pelargi (Prokaryotes > Bacteria > Actinomycetota > Corynebacterium)
Projected from a reference pathway through KEGG orthologs, so not all of it need apply to this organism.
Class: Metabolism > Carbohydrate metabolism

Reactions
  UDP-glucose => UDP-glucuronate. UDP-glucose + H2O + 2 NAD+ <=> UDP-glucuronate + 2 NADH + 2 H+ (R00286, EC 1.1.1.22). Catalysed by UDPglucose 6-dehydrogenase: tuaD (CPELA_01150).
  Ascorbate => L-Ascorbate 6-phosphate. Protein N(pi)-phospho-L-histidine + Ascorbate <=> Protein histidine + L-Ascorbate 6-phosphate (R07671, EC 2.7.1.194). Catalysed by ascorbate PTS system EIIA or EIIAB component: ulaC (CPELA_04365); ascorbate PTS system EIIC component: ulaA (CPELA_04370).
